Organism: Mycolicibacterium austroafricanum. Proteins placed by automatic annotation (unreviewed entries).

Sub-pathway: L-cysteine from L-homocysteine and L-serine
Step 1 of 2: cystathionine beta-synthase (EC 4.2.1.22). Genes: cbs (AELLOGFF_01597, A0A5S9R7Q4)
  L-homocysteine + L-serine = L,L-cystathionine + H2O [RHEA:10112]

Pathway: L-cysteine biosynthesis (amino-acid biosynthesis) in Mycolicibacterium austroafricanum.
